CRISPR-Cas system in Tunicatimonas pelagia NBRC 107804

Genome GCF_030506325.1 (Bacteroidota); 9 of 46 orthologous groups present.

- Cas3, CRISPR-Cas type I system-associated endonuclease/helicase Cas3 (COG1203): P0M28_RS04730 (WP_302208390.1, 795 aa)
- Cas2, CRISPR/Cas system-associated endoribonuclease Cas2 (COG1343): P0M28_RS04705 (WP_302208384.1, 96 aa)
- Cas4, CRISPR/Cas system-associated exonuclease Cas4, RecB family (COG1468): P0M28_RS04700 (WP_302208383.1, 190 aa)
- Cas1, CRISPR-Cas system-associated integrase Cas1 (COG1518): P0M28_RS04710 (WP_302208385.1, 336 aa)
- Cas6, CRISPR/Cas system endoribonuclease Cas6, RAMP superfamily (COG1583): P0M28_RS05300 (WP_302208557.1, 215 aa), P0M28_RS18915 (WP_302204247.1, 273 aa)
- Cas5, CRISPR/Cas system-associated protein Cas5, RAMP superfamily (COG1688): P0M28_RS04735 (WP_302208391.1, 253 aa)
- Csa3, CRISPR-associated protein Csa3, CARF domain (COG3415): P0M28_RS02225 (WP_302207802.1, 134 aa), P0M28_RS02890 (WP_302207950.1, 140 aa), P0M28_RS06305 (WP_302205191.1, 146 aa), P0M28_RS16990 (WP_302203733.1, 134 aa), P0M28_RS17570 (WP_302203886.1, 348 aa), P0M28_RS22225 (WP_302205215.1, 108 aa), P0M28_RS27480 (WP_302206707.1, 154 aa)
- Cas7, CRISPR-Cas system type I effector complex subunit Cas7,  RAMP superfamily (COG3649): P0M28_RS04740 (WP_302208393.1, 304 aa)
- Cas8b1, CRISPR-Cas system type I-B effector complex large subunit Cas8b1 (COG5938): P0M28_RS04745 (WP_302208394.1, 621 aa)
Not found in this genome: Csm5 (COG1332), Cmr4 (COG1336), Csm3 (COG1337), Cas10 (COG1353), Cmr1 (COG1367), Csm2 (COG1421), Csx1 (COG1517), Csm4 (COG1567), Cmr6 (COG1604), Cmr3 (COG1769), Cas7 (COG1857), Cas3 (COG2254), Cmr5 (COG3337), Cas9 (COG3513), Csm6 (COG4006), Cas4 (COG4343), Cas6a (COG5551), Cas10d (COG5930), Cas12a (COG5931), Cas3f (COG5932), Cas5f (COG5933), Cas6e (COG5934), Cas6f (COG5935), Cas7f (COG5936), Cas8a4 (COG5937), Cas8b2 (COG5939), Cas8b3 (COG5940), Cas8c (COG5941), Cas8e (COG5942), Cas8f (COG5943), Cas8g1 (COG5944), Csb1gr7 (COG5945), Csb5gr5 (COG5946), Csc1gr5 (COG5947), Csc2gr7 (COG5948), Cse2gr11 (COG5949), Csx10gr5 (COG5950)
